# Cell cycle organisation > DNA replication > elongation > DNA polymerase epsilon complex > non-catalytic component Dpb2

Organism: Miscanthus sinensis
Source: MapMan bin assignment (PLAZA 5.0)

Genes assigned to this bin (2):
- Misin07G286600
- Misin13G130300

Identifier: 13.2.3.3.2
Parent bin: Cell cycle organisation > DNA replication > elongation > DNA polymerase epsilon complex
